XMP biosynthesis via de novo pathway in Oleomonas cavernae

Class: Purine metabolism. Proteins placed by automatic annotation (unreviewed entries).

Sub-pathway: XMP from IMP
Step 1 of 1: IMP dehydrogenase (EC 1.1.1.205). Genes: guaB (D3874_07145, A0A418W9Y0)
  IMP + NAD(+) + H2O = XMP + NADH + H(+) [RHEA:11708]
